Organism: Bos taurus

Ligands in cell-cell communication lists:
CCL11 (Eotaxin): listed by ConnectomeDB2025; inferred from the human pair; PMID 10477718, 11264152, 9790730
CCL14: listed by ConnectomeDB2025; inferred from the human pair; PMID 11085751
CCL16: listed by ConnectomeDB2025; inferred from the human pair; PMID 11470772
CCL2 (C-C motif chemokine 2): listed by ConnectomeDB2025; inferred from the human pair; PMID 10477718
CCL26: listed by ConnectomeDB2025; inferred from the human pair; PMID 15039444
CCL3 (C-C motif chemokine 3): listed by ConnectomeDB2025; inferred from the human pair; PMID 11734558, 10477718, 11170631, 11700073, 8663314
CCL4 (C-C motif chemokine 4): listed by ConnectomeDB2025; inferred from the human pair; PMID 12427015, 16298345, 8663314
CCL5 (C-C motif chemokine 5): listed by ConnectomeDB2025; inferred from the human pair; PMID 10318947, 10477718, 11116158, 11700073, 14637022, 8663314, 9289016
CCL8 (C-C motif chemokine 8): listed by ConnectomeDB2025; inferred from the human pair; PMID 10477718, 9468473, 9790730
CXCL11 (C-X-C motif chemokine 11): listed by ConnectomeDB2025; inferred from the human pair; PMID 15178708
PGLYRP1 (Peptidoglycan recognition protein 1): listed by ConnectomeDB2025; inferred from the human pair; PMID 30713770
S100A4 (Protein S100-A4): listed by ConnectomeDB2025; inferred from the human pair; PMID 30713770
agp: listed by ConnectomeDB2025; inferred from the human pair; PMID 11336643

Receptor: CCR5
Protein name: C-C chemokine receptor type 5